# Pentose phosphate pathway - Sulfitobacter rhodophyticola
KEGG pathway srhd00030
Organism: Sulfitobacter rhodophyticola (Prokaryotes > Bacteria > Alphaproteobacteria > Sulfitobacter)
Derived from the reference map by orthology, which does not show that the pathway is active here.
Only part of this genome's gene assignments is listed here.
Class: Metabolism > Carbohydrate metabolism

The pentose phosphate pathway is a process of glucose turnover that produces NADPH as reducing equivalents and pentoses as essential parts of nucleotides. There are two different phases in the pathway. One is irreversible oxidative phase in which glucose-6P is converted to ribulose-5P by oxidative decarboxylation, and NADPH is generated. The other is reversible non-oxidative phase in which phosphorylated sugars are interconverted to generate xylulose-5P, ribulose-5P, and ribose-5P. Phosphoribosyl pyrophosphate (PRPP) formed from ribose-5P is an activated compound used in the biosynthesis of histidine and purine/pyrimidine nucleotides. This pathway map also shows the Entner-Doudoroff pathway where 6-P-gluconate is dehydrated and then cleaved into pyruvate and glyceraldehyde-3P.

Reactions:
* D-Ribulose 5-phosphate <=> D-Ribose 5-phosphate. D-Ribose 5-phosphate <=> D-Ribulose 5-phosphate (R01056, EC 5.3.1.6). Catalysed by ribose 5-phosphate isomerase A: rpiA (AB4X18_01870).
* D-Fructose 1,6-bisphosphate => D-Fructose 6-phosphate. D-Fructose 1,6-bisphosphate + H2O <=> D-Fructose 6-phosphate + Orthophosphate (R00762, EC 3.1.3.11). Catalysed by fructose-1,6-bisphosphatase II / sedoheptulose-1,7-bisphosphatase: glpX (AB4X18_02755).
